One subsystem of EMBL GEMs Zymomonas mobilis subsp mobilis ATCC 10988, a genome-scale metabolic model of Zymomonas mobilis subsp mobilis ATCC 10988: 6 reactions and 10 genes.
The model file names no subsystems; reactions are grouped by the subsystem or pathway that their identifiers have in BiGG, VMH, KEGG or MetaCyc, so a group may be only a fragment of its pathway.

reaction | equation | compartment | EC | gene rule | PMID
Agmatine deaminase | Agmatine + H2O -> H+ + Ammonium + N-Carbamoylputrescine | cytosol | 3.5.3.12 | WP_014501237.1 | -
N-carbamoylputrescine amidohydrolase | 2 H+ + 2 H2O + N-Carbamoylputrescine -> Bicarbonate + Ammonium + Putrescine | cytosol | - | - | -
L-glutamate ferredoxin oxidoreductase | 2-Oxoglutarate + L-Glutamine + 2 H+ + 2 Reduced ferredoxin -> 2 L-Glutamate + 2 Oxidized ferredoxin | cytosol | 1.4.7.1 | WP_014500386.1 | -
Nitrous oxide reductase (nadh) | H+ + Nitrous oxide + Nicotinamide adenine dinucleotide - reduced -> H2O + Nicotinamide adenine dinucleotide + Nitrogen | cytosol | 1.7.99.6 | WP_011240086.1 | -
Nitrogenase | 16 ATP + 16 H2O + 4 Ferredoxin (reduced form 4:2) + Nitrogen -> 16 ADP + 6 H+ + H2 + 2 Ammonium + 16 Phosphate + 4 Ferredoxin (oxidized form 4:2) | cytosol | - | WP_011241557.1 and WP_011241719.1 and WP_014500999.1 and WP_014501001.1 and WP_014501002.1 and WP_014501003.1 and WP_014501007.1 | -
Nitrite Reductase (Menaquinole-8, periplasm) | 3 Menaquinol 8 [cytosol] + 2 H+ [periplasm] + Nitrite [periplasm] -> 3 Menaquinone 8 [cytosol] + 2 H2O [periplasm] + Ammonium [periplasm] | several | - | - | -

Genes: WP_014501237.1, WP_014500386.1, WP_011240086.1, WP_011241557.1, WP_011241719.1, WP_014500999.1, WP_014501001.1, WP_014501002.1, WP_014501003.1, WP_014501007.1

Subsystem: Nitrogen metabolism